Lipoprotein biosynthesis (diacylglyceryl transfer) in Mycolicibacterium pulveris

Class: Protein modification. Proteins placed by automatic annotation (unreviewed entries).

Member: phosphatidylglycerol--prolipoprotein diacylglyceryl transferase (EC 2.5.1.145). Genes: lgt (MPUL_50070, A0A7I7UTA2)
  L-cysteinyl-[prolipoprotein] + a 1,2-diacyl-sn-glycero-3-phospho-(1'-sn-glycerol) = an S-1,2-diacyl-sn-glyceryl-L-cysteinyl-[prolipoprotein] + sn-glycerol 1-phosphate + H(+) [RHEA:56712]
